Peroxisomal fatty acid beta-oxidation in Ascochyta lentis

Class: Lipid metabolism. Proteins placed by automatic annotation (unreviewed entries).

Member: acyl-CoA oxidase (EC 1.3.3.6). Genes: EKO04_008555 (A0A8H7J1R1), EKO04_008552 (A0A8H7MHW2)
  a 2,3-saturated acyl-CoA + O2 = a (2E)-enoyl-CoA + H2O2 [RHEA:38959]
